Organism: Dioscorea dumetorum
Source: MapMan bin assignment (PLAZA 5.0)

Structure (61):
DDU002G0285, DDU002G0517, DDU058G0006, DDU058G0021, DDU059G0213, DDU059G0436, DDU137G0018, DDU137G0024, DDU138G0007, DDU144G0017, DDU146G0004, DDU152G0044, DDU161G0007, DDU218G0014, DDU219G0024, DDU256G0186, DDU256G0217, DDU256G0232, DDU256G0322, DDU256G0354, DDU256G0716, DDU258G0033, DDU272G0013, DDU273G0003, DDU274G0189,
DDU292G0016, DDU407G0370, DDU409G0009, DDU411G0014, DDU440G0198, DDU469G0247, DDU477G0100, DDU479G0005, DDU509G0212, DDU524G0137, DDU524G0158, DDU543G0024, DDU545G0004, DDU548G0001, DDU550G0688, DDU550G0765, DDU556G0040, DDU556G0567, DDU556G0827, DDU565G0387, DDU610G0015, DDU613G0199, DDU637G0013, DDU637G0141, DDU689G0326,
DDU689G0495, DDU693G0530, DDU693G0857, DDU739G0621, DDU743G0147, DDU743G0162, DDU770G0008, DDU815G0022, DDU888G0104, DDU903G0014, DDU906G0004

Histone chaperone activities (25):
DDU049G0046, DDU049G0133, DDU225G0023, DDU272G0009, DDU314G0304, DDU336G0025, DDU445G0013, DDU445G0071, DDU521G0418, DDU546G0009, DDU556G0523, DDU556G0654, DDU565G0314, DDU615G0029, DDU689G0421, DDU693G0205, DDU705G0018, DDU707G0021, DDU723G0001, DDU797G0019, DDU801G0095, DDU854G0006, DDU879G0073, DDU879G0295, DDU879G0566

Post-translational histone modification (212):
DDU879G0400, DDU613G0397, DDU444G0163, DDU027G0144, DDU291G0016, DDU556G1292, DDU298G0015, DDU068G0006, DDU801G0053, DDU123G0034, DDU002G0430, DDU213G0003, DDU470G0012, DDU512G0372, DDU613G0359, DDU091G0002, DDU254G0007, DDU693G0406, DDU556G1239, DDU473G0083, DDU526G0079, DDU427G0011, DDU613G0253, DDU469G0410, DDU353G0022,
DDU914G0247, DDU314G0237, DDU559G0024, DDU405G0018, DDU693G0009, DDU625G0009, DDU049G0252, DDU272G0105, DDU780G0004, DDU842G0012, DDU477G0297, DDU214G0009, DDU775G0123, DDU801G0397, DDU845G0022, DDU732G0024, DDU613G0343, DDU801G0070, DDU556G0581, DDU521G0083, DDU564G0005, DDU049G0132, DDU613G0544, DDU506G0268, DDU406G0007,
DDU256G0298, DDU559G0048, DDU556G0202, DDU693G0015, DDU914G0151, DDU043G0008, DDU590G0009, DDU463G0010, DDU524G0370, DDU314G0085, DDU496G0016, DDU273G0184, DDU693G0048, DDU622G0010, DDU314G0142, DDU689G0488, DDU174G0033, DDU049G0077, DDU556G1211, DDU509G0312, DDU874G0007, DDU724G0008, DDU775G0140, DDU456G0015, DDU524G0282,
DDU801G0320, DDU374G0003, DDU509G0275, DDU002G0603, DDU895G0015, DDU914G0229, DDU274G0577, DDU758G0008, DDU230G0026, DDU526G0071, DDU498G0007, DDU217G0001, DDU049G0360, DDU500G0026, DDU002G0306, DDU027G0122, DDU615G0003, DDU237G0002, DDU775G0163, DDU693G0213, DDU424G0022, DDU801G0136, DDU066G0016, DDU274G0226, DDU721G0084,
DDU274G0435, DDU550G0020, DDU773G0006, DDU008G0008, DDU238G0012, DDU556G0237, DDU565G0314, DDU743G0181, DDU613G0373, DDU783G0001, DDU526G0123, DDU613G0609, DDU877G0004, DDU827G0005, DDU693G0620, DDU900G0013, DDU246G0007, DDU272G0028, DDU550G0144, DDU132G0006, DDU844G0013, DDU908G0018, DDU088G0097, DDU866G0004, DDU272G0099,
DDU500G0273, DDU588G0010, DDU006G0007, DDU407G0627, DDU311G0007, DDU445G0155, DDU681G0270, DDU689G0177, DDU556G0155, DDU841G0012, DDU274G0521, DDU860G0019, DDU191G0004, DDU743G0185, DDU274G0584, DDU767G0014, DDU256G0461, DDU775G0172, DDU253G0012, DDU165G0029, DDU512G0125, DDU376G0026, DDU637G0050, DDU565G0293, DDU273G0431,
DDU648G0005, DDU444G0059, DDU613G0424, DDU539G0014, DDU059G0002, DDU550G0383, DDU029G0150, DDU879G0397, DDU043G0021, DDU272G0044, DDU094G0011, DDU763G0001, DDU152G0004, DDU424G0009, DDU102G0237, DDU613G0053, DDU612G0015, DDU509G0298, DDU920G0004, DDU540G0001, DDU506G0311, DDU770G0001, DDU613G0793, DDU029G0113, DDU145G0018,
DDU615G0015, DDU879G0204, DDU550G0664, DDU336G0019, DDU556G0460, DDU689G0031, DDU743G0043, DDU049G0586, DDU051G0015, DDU556G0853, DDU469G0292, DDU273G0271, DDU050G0005, DDU479G0118, DDU640G0024, DDU314G0456, DDU888G0111, DDU612G0077, DDU556G0512, DDU229G0017, DDU556G0983, DDU556G0650, DDU739G0252, DDU556G0850, DDU211G0006,
DDU791G0018, DDU801G0177, DDU049G0039, DDU049G0595, DDU049G0427, DDU314G0175, DDU245G0006, DDU556G1049, DDU613G0074, DDU274G0125, DDU565G0103, DDU693G0518

Nucleosome remodeling (107):
DDU002G0602, DDU002G0603, DDU006G0005, DDU011G0006, DDU014G0035, DDU022G0002, DDU047G0011, DDU049G0170, DDU049G0568, DDU059G0039, DDU059G0241, DDU088G0028, DDU096G0008, DDU102G0045, DDU106G0001, DDU108G0013, DDU115G0013, DDU124G0010, DDU132G0008, DDU132G0011, DDU256G0094, DDU256G0396, DDU256G0573, DDU272G0057, DDU272G0102,
DDU272G0335, DDU273G0271, DDU273G0322, DDU274G0426, DDU274G0605, DDU314G0191, DDU314G0401, DDU314G0402, DDU322G0010, DDU336G0010, DDU337G0005, DDU352G0004, DDU358G0038, DDU393G0011, DDU407G0019, DDU407G0271, DDU440G0010, DDU444G0173, DDU445G0162, DDU469G0030, DDU479G0072, DDU482G0005, DDU490G0012, DDU500G0135, DDU504G0004,
DDU506G0353, DDU507G0004, DDU509G0210, DDU509G0278, DDU509G0309, DDU521G0011, DDU521G0258, DDU521G0287, DDU524G0006, DDU524G0185, DDU524G0595, DDU526G0129, DDU526G0166, DDU543G0010, DDU546G0009, DDU550G0390, DDU550G0398, DDU550G0930, DDU556G0119, DDU556G0520, DDU556G0942, DDU556G1239, DDU588G0013, DDU606G0065, DDU613G0076,
DDU613G0148, DDU613G0809, DDU615G0003, DDU643G0027, DDU655G0013, DDU684G0011, DDU689G0146, DDU689G0277, DDU693G0082, DDU693G0641, DDU695G0007, DDU722G0012, DDU723G0005, DDU732G0007, DDU733G0012, DDU739G0101, DDU739G0164, DDU739G0284, DDU743G0181, DDU780G0016, DDU801G0103, DDU801G0397, DDU806G0004, DDU840G0010, DDU870G0016,
DDU879G0442, DDU895G0007, DDU901G0002, DDU910G0004, DDU914G0084, DDU914G0121, DDU914G0229

DNA methylation (84):
DDU500G0349, DDU469G0044, DDU724G0003, DDU059G0276, DDU521G0281, DDU477G0086, DDU162G0008, DDU361G0009, DDU123G0023, DDU556G0356, DDU469G0114, DDU256G0477, DDU506G0291, DDU211G0003, DDU274G0144, DDU613G0464, DDU256G0575, DDU550G0922, DDU512G0392, DDU256G0756, DDU693G0783, DDU689G0302, DDU117G0002, DDU393G0005, DDU285G0007,
DDU314G0474, DDU775G0291, DDU697G0018, DDU739G0494, DDU767G0004, DDU259G0020, DDU433G0024, DDU512G0412, DDU769G0006, DDU059G0384, DDU196G0003, DDU478G0002, DDU049G0206, DDU314G0141, DDU780G0006, DDU550G0153, DDU365G0001, DDU719G0008, DDU637G0070, DDU407G0023, DDU235G0011, DDU253G0017, DDU252G0016, DDU272G0449, DDU613G0203,
DDU467G0016, DDU550G0587, DDU047G0027, DDU500G0221, DDU160G0010, DDU352G0013, DDU011G0009, DDU801G0184, DDU473G0125, DDU014G0033, DDU500G0302, DDU720G0003, DDU002G0068, DDU681G0040, DDU613G0449, DDU758G0001, DDU879G0310, DDU256G0446, DDU556G0597, DDU158G0004, DDU828G0016, DDU612G0035, DDU698G0001, DDU444G0098, DDU613G0466,
DDU681G0001, DDU613G0575, DDU550G0156, DDU466G0019, DDU226G0004, DDU556G1075, DDU739G0129, DDU110G0003, DDU606G0036

Organelle machinery (3):
DDU002G0138 DDU850G0011 DDU879G0505

MapMan bin: Chromatin organisation
Identifier: 12
Child terms with annotated genes: Chromatin organisation > chromatin structure (61); Chromatin organisation > histone chaperone activities (25); Chromatin organisation > post-translational histone modification (212); Chromatin organisation > nucleosome remodeling (107); Chromatin organisation > DNA methylation (84); Chromatin organisation > organelle machinery (3)
